Aminoacyl-tRNA biosynthesis in Bacteroides ilei (metagenomic species pangenome msp_1229)
Subsystem of Gut microbiome atlas model msp_1229, a genome-scale metabolic model of Bacteroides ilei (metagenomic species pangenome msp_1229). It holds 18 reactions.
The model file names no subsystems; reactions are grouped by the subsystem or pathway that their identifiers have in BiGG, VMH, KEGG or MetaCyc, so a group may be only a fragment of its pathway.

1. L-Tyrosine:tRNA(Tyr) ligase (AMP-forming), EC 6.1.1.1
   ATP + H+ + L-Tyrosine + tRNA(Tyr) → PPi + AMP + L-Tyrosyl-tRNA(Tyr)  (cytosol)

2. L-Alanine:tRNA(Ala) ligase (AMP-forming), EC 6.1.1.7
   ATP + L-Alanine + H+ + tRNA(Ala) → PPi + AMP + L-Alanyl-tRNA  (cytosol)

3. L-Arginine:tRNA(Arg) ligase (AMP-forming), EC 6.1.1.19
   ATP + L-Arginine + H+ + tRNA(Arg) → PPi + AMP + L-Arginyl-tRNA  (cytosol)

4. L-Asparagine:tRNA(Asn) ligase (AMP-forming), EC 6.1.1.22
   ATP + H+ + L-Asparagine + tRNA(Asn) → PPi + AMP + Asn-tRNA(Asn)  (cytosol)

5. L-Cysteine:tRNA(Cys) ligase (AMP-forming), EC 6.1.1.16
   ATP + H+ + L-Cysteine + tRNA(Cys) → PPi + AMP + L-Cysteinyl-tRNA(Cys)  (cytosol)

6. L-Glutamine:tRNA(Gln) ligase (AMP-forming), EC 6.1.1.18
   ATP + L-Glutamine + H+ + tRNA(Gln) → PPi + AMP + Gln-tRNA(Gln)  (cytosol)

7. Glycine:tRNA(Gly) ligase (AMP-forming), EC 6.1.1.14
   ATP + Glycine + H+ + tRNA(Gly) → PPi + AMP + Glycyl-tRNA(Gly)  (cytosol)

8. L-Histidine:tRNA(His) ligase (AMP-forming), EC 6.1.1.21
   ATP + H+ + L-Histidine + tRNA(His) → PPi + AMP + L-Histidyl-tRNA(His)  (cytosol)

9. L-Isoleucine:tRNA(Ile) ligase (AMP-forming), EC 6.1.1.5
   ATP + H+ + L-Isoleucine + tRNA(Ile) → PPi + AMP + L-Isoleucyl-tRNA(Ile)  (cytosol)

10. L-Leucine:tRNA(Leu) ligase (AMP-forming), EC 6.1.1.4
   ATP + H+ + L-Leucine + tRNA(Leu) → PPi + AMP + L-Leucyl-tRNA  (cytosol)

11. L-Methionine:tRNAMet ligase (AMP-forming), EC 6.1.1.10
   ATP + L-Methionine + H+ + tRNA(Met) → PPi + AMP + L-Methionyl-tRNA  (cytosol)

12. L-Phenylalanine:tRNA(Ala) ligase (AMP-forming), EC 6.1.1.20
   ATP + L-Phenylalanine + H+ + tRNA(Phe) → PPi + AMP + L-Phenylalanyl-tRNA(Phe)  (cytosol)

13. L-Proline:tRNA(Pro) ligase (AMP-forming), EC 6.1.1.15
   ATP + H+ + L-Proline + tRNA(Pro) → PPi + AMP + L-Prolyl-tRNA(Pro)  (cytosol)

14. L-Serine:tRNA(Ser) ligase (AMP-forming), EC 6.1.1.11
   ATP + L-Serine + tRNA(Ser) → PPi + AMP + L-Seryl-tRNA(Ser)  (cytosol)

15. L-Threonine:tRNA(Thr) ligase (AMP-forming), EC 6.1.1.3
   ATP + L-Threonine + tRNA(Thr) → PPi + AMP + L-Threonyl-tRNA(Thr)  (cytosol)

16. L-Tryptophan -tRNA(Trp) ligase (AMP-forming), EC 6.1.1.2
   ATP + L-Tryptophan + H+ + tRNA(Trp) → PPi + AMP + L-Tryptophanyl-tRNA(Trp)  (cytosol)

17. L-Valine:tRNAVal ligase (AMP-forming), EC 6.1.1.9
   ATP + H+ + L-Valine + tRNA(Val) → PPi + AMP + L-Valyl-tRNA(Val)  (cytosol)

18. L-Aspartate:tRNA(Asp) ligase (AMP-forming), EC 6.1.1.12, 6.1.1.23
   ATP + L-Aspartate + H+ + tRNA(Asp) → PPi + AMP + L-Aspartyl-tRNA(Asp)  (cytosol)